Type II inositol 3,4-bisphosphate 4-phosphatase (Inositol polyphosphate-4-phosphatase type II B, INPP4B, UniProt F1MNJ3)

Organism: Bos taurus

Reactions catalysed:
Inositol 1,3,4-trisphosphate + Water => 1D-Myo-inositol 1,3-bisphosphate + Phosphate
PIP2(16:0/18:1(9Z)) + Water => PIP(18:1(9Z)/16:0) + Phosphate